Malonyl-CoA biosynthesis in Duganella sacchari

Class: Lipid metabolism. Proteins placed by automatic annotation (unreviewed entries).

Sub-pathway: malonyl-CoA from acetyl-CoA
Step 1 of 1: biotin carboxylase (EC 6.3.4.14). Genes: SAMN05192549_1225 (A0A1M7RDW7)
  N(6)-biotinyl-L-lysyl-[protein] + hydrogencarbonate + ATP = N(6)-carboxybiotinyl-L-lysyl-[protein] + ADP + phosphate + H(+) [RHEA:13501]
Step 1 of 1: acetyl-CoA carboxytransferase (EC 2.1.3.15). Genes: accD (SAMN05192549_101508, A0A1M7II39), accA (SAMN05192549_107454, A0A1M7QRH6)
  N(6)-carboxybiotinyl-L-lysyl-[protein] + acetyl-CoA = N(6)-biotinyl-L-lysyl-[protein] + malonyl-CoA [RHEA:54728]
